Inositol phosphate metabolism - Francisella tularensis subsp. novicida U112
KEGG pathway ftn00562
Organism: Francisella tularensis subsp. novicida U112 (Prokaryotes > Bacteria > other Gammaproteobacteria > Francisella)
Genes are placed on KEGG's reference pathway by orthology. The organism may not use every step.
Class: Metabolism > Carbohydrate metabolism

Reactions
- 1D-myo-Inositol 3-phosphate => myo-Inositol. 1D-myo-Inositol 3-phosphate + H2O <=> myo-Inositol + Orthophosphate (R01187, EC 3.1.3.25). Catalysed by myo-inositol-1(or 4)-monophosphatase: FTN_1346.
- 1-Phosphatidyl-D-myo-inositol => Inositol 1-phosphate. 1-Phosphatidyl-D-myo-inositol + H2O <=> Inositol 1-phosphate + 1,2-Diacyl-sn-glycerol (R03332, EC 3.1.4.3). Catalysed by phospholipase C: FTN_0090.
- Inositol 1-phosphate => myo-Inositol. Inositol 1-phosphate + H2O <=> myo-Inositol + Orthophosphate (R01185, EC 3.1.3.25). Catalysed by myo-inositol-1(or 4)-monophosphatase: FTN_1346.
- myo-Inositol 4-phosphate => myo-Inositol. myo-Inositol 4-phosphate + H2O <=> myo-Inositol + Orthophosphate (R01186, EC 3.1.3.25). Catalysed by myo-inositol-1(or 4)-monophosphatase: FTN_1346.
